Carbohydrate-active enzymes of one genome, by CAZy family (locus or protein name [GenBank protein]).
Glycoside Hydrolases (GH) in 68 proteins; GlycosylTransferases (GT) in 44 proteins; Polysaccharide Lyases (PL) in 2 proteins; Carbohydrate Esterases (CE) in 5 proteins; Carbohydrate-Binding Modules (CBM) in 13 proteins

GH1 (10): DTA24_04430 [AYW17941.1]; DTA24_05755 [AYW18190.1]; DTA24_08985 [AYW18780.1]; DTA24_07070 [AYW18430.1]; DTA24_14270 [AYW19724.1]; DTA24_04875 [AYW18024.1]; DTA24_05845 [AYW18207.1]; DTA24_13305 [AYW19546.1]; DTA24_19720 [AYW20719.1]; DTA24_18100 [AYW20425.1]
GH2 (2): DTA24_15230 [AYW19904.1]; DTA24_16600 [AYW20153.1]
GH3 (3): DTA24_09025 (BglX) [AYW18787.1]; DTA24_06365 [AYW18300.1]; DTA24_18355 [AYW20473.1]
GH4 (5): DTA24_00330 [AYW17174.1]; DTA24_14785 [AYW19818.1]; DTA24_00670 [AYW17238.1]; DTA24_17135 [AYW20251.1]; DTA24_26085 [AYW21879.1]
GH5+CBM35 (1): DTA24_05750 [AYW18189.1]
GH8 (2): DTA24_01435 [AYW17379.1]; DTA24_01395 [AYW17372.1]
GH13 (4): DTA24_10580 [AYW19050.1]; DTA24_01135 [AYW17325.1]; DTA24_13935 [AYW19667.1]; DTA24_25355 (TreC) [AYW21748.1]
GH18 (1): DTA24_17305 [AYW20283.1]
GH23 (6): DTA24_04170 (MltC) [AYW17893.1]; DTA24_06810 (MltF) [AYW18379.1]; DTA24_11220 [AYW19165.1]; DTA24_07980 [AYW18590.1]; DTA24_26400 [AYW21934.1]; DTA24_24240 [AYW21547.1]
GH23+CBM50+CBM50 (1): DTA24_23030 [AYW21324.1]
GH24 (2): DTA24_03670 [AYW17804.1]; DTA24_18030 [AYW20411.1]
GH31 (2): DTA24_00660 [AYW17236.1]; DTA24_19690 [AYW20713.1]
GH32 (2): DTA24_21515 [AYW21043.1]; DTA24_04815 [AYW22222.1]
GH33 (1): DTA24_15110 [AYW19881.1]
GH36 (1): DTA24_27655 [AYW22149.1]
GH37 (2): DTA24_01500 (TreF) [AYW17392.1]; DTA24_11240 [AYW19169.1]
GH42 (2): DTA24_09935 [AYW18948.1]; DTA24_21970 [AYW21127.1]
GH43 (1): DTA24_23600 [AYW21425.1]
GH43+CBM91 (2): DTA24_03385 [AYW17752.1]; DTA24_25045 [AYW21693.1]
GH53 (2): DTA24_09930 [AYW18947.1]; DTA24_21975 [AYW21128.1]
GH77 (1): DTA24_01945 [AYW17478.1]
GH78 (1): DTA24_13695 [AYW19622.1]
GH102 (1): DTA24_05240 [AYW18094.1]
GH103 (1): DTA24_05960 [AYW18228.1]
GH105 (1): DTA24_10740 [AYW19078.1]
GH108 (1): DTA24_07855 [AYW18569.1]
GH186 (2): DTA24_18580 (MdoG) [AYW22347.1]; DTA24_13395 [AYW19564.1]
GHnc (3): DTA24_10240 [AYW18990.1]; DTA24_01140 [AYW17326.1]; DTA24_18405 (YceG) [AYW20482.1]
GT2 (11): DTA24_01375 (BcsA) [AYW17368.1]; DTA24_09310 [AYW18840.1]; DTA24_01425 [AYW17378.1]; DTA24_00960 [AYW17291.1]; DTA24_00885 [AYW17278.1]; DTA24_00895 [AYW17280.1]; DTA24_09325 [AYW18843.1]; DTA24_01625 [AYW17416.1]; DTA24_18575 [AYW20512.1]; DTA24_26035 (PgaC) [AYW21871.1]; DTA24_16570 [AYW20147.1]
GT4 (5): DTA24_00900 [AYW17281.1]; DTA24_09425 [AYW18863.1]; DTA24_09315 (fragment) [AYW18841.1]; DTA24_09420 [AYW18862.1]; DTA24_00905 [AYW17282.1]
GT4+GT4 (1): DTA24_09415 [AYW18861.1]
GT5 (1): DTA24_01895 (GlgA) [AYW17469.1]
GT9 (5): DTA24_00940 (RfaF) [AYW17287.1]; DTA24_00910 (RfaQ) [AYW17283.1]; DTA24_00935 (RfaC) [AYW17286.1]; DTA24_17585 [AYW20333.1]; DTA24_00920 (fragment) [AYW22196.1]
GT19 (1): DTA24_23185 [AYW21345.1]
GT20 (1): DTA24_10725 [AYW19075.1]
GT26 (1): DTA24_27170 [AYW22064.1]
GT28 (1): DTA24_23700 (MurG) [AYW21445.1]
GT30 (1): DTA24_00890 [AYW17279.1]
GT35 (3): DTA24_01940 [AYW17477.1]; DTA24_01900 [AYW17470.1]; DTA24_18945 [AYW20576.1]
GT51 (5): DTA24_06955 [AYW18408.1]; DTA24_02040 [AYW17496.1]; DTA24_02845 [AYW17650.1]; DTA24_23345 [AYW21376.1]; DTA24_26195 [AYW21899.1]
GT56 (1): DTA24_27180 [AYW22066.1]
GT73 (1): DTA24_00930 [AYW17285.1]
GT83 (1): DTA24_01640 [AYW17419.1]
GT119 (2): DTA24_23705 (FtsW) [AYW21446.1]; DTA24_20665 (RodA) [AYW20883.1]
GT120 (1): DTA24_27175 [AYW22065.1]
GT121 (1): DTA24_00925 [AYW22197.1]
GT124 (1): DTA24_09330 [AYW18844.1]
PL4 (1): DTA24_10415 [AYW19022.1]
PL22 (1): DTA24_04790 [AYW18008.1]
CE4 (1): DTA24_14185 (PuuE) [AYW19712.1]
CE4+GH153 (1): DTA24_26030 (PgaB) [AYW22411.1]
CE8 (1): DTA24_20040 [AYW20779.1]
CE9 (1): DTA24_20505 [AYW20860.1]
CE11 (1): DTA24_23670 [AYW21439.1]
CBM34+GH13 (1): DTA24_22420 [AYW21213.1]
CBM41+CBM48+GH13 (1): DTA24_23360 (PulA) [AYW21378.1]
CBM48+GH13 (2): DTA24_01880 (GlgB) [AYW17466.1]; DTA24_01885 (GlgX) [AYW17467.1]
CBM50 (4): DTA24_11500 [AYW19218.1]; DTA24_04500 [AYW17954.1]; DTA24_10830 (MepM) [AYW19096.1]; DTA24_05565 (NlpD) [AYW18155.1]

Name of this entry: Klebsiella sp. P1CD1.